Starch and sucrose metabolism - Magnetospirillum sp. XM-1
KEGG pathway magx00500
Organism: Magnetospirillum sp. XM-1 (Prokaryotes > Bacteria > Alphaproteobacteria > Magnetospirillum)
Projected from a reference pathway through KEGG orthologs, so not all of it need apply to this organism.
Class: Metabolism > Carbohydrate metabolism

Glycogen biosynthesis, glucose-1P => glycogen/starch (module M00854, complete in this genome)
1. D-Glucose 1-phosphate => UDP-glucose. UTP + D-Glucose 1-phosphate <=> Diphosphate + UDP-glucose (R00289, EC 2.7.7.9). Catalysed by UTP--glucose-1-phosphate uridylyltransferase: galU (XM1_0744), gtaB (XM1_0243).
2. UDP-glucose => Amylose. Reaction R00292. No gene is listed for this step.
3. From the substrate of step 1: D-Glucose 1-phosphate => ADP-glucose. ATP + D-Glucose 1-phosphate <=> Diphosphate + ADP-glucose (R00948, EC 2.7.7.27). Catalysed by glucose-1-phosphate adenylyltransferase: glgC (XM1_2871).
4. ADP-glucose => Amylose. ADP-glucose + Amylose <=> ADP + Amylose (R02421, EC 2.4.1.21). Catalysed by starch synthase: glgA (XM1_2872).
5. Amylose <=> Starch (R02110, EC 2.4.1.18). Catalysed by 1,4-alpha-glucan branching enzyme: glgB (XM1_2163).

Glycogen degradation, glycogen => glucose-6P (module M00855, partly present)
1. Starch => D-Glucose 1-phosphate. Starch + Orthophosphate <=> Amylose + D-Glucose 1-phosphate (R02111, EC 2.4.1.1). Catalysed by glycogen phosphorylase: glgP (XM1_2169); 4-alpha-glucanotransferase: XM1_2167.
2. D-Glucose 1-phosphate <=> D-Glucose 6-phosphate (R08639, EC 5.4.2.2). Catalysed by phosphoglucomutase: pgm (XM1_0248).

Further reactions
  Starch => Maltodextrin. Starch + n H2O <=> (n+1) Maltodextrin (R11261, EC 3.2.1.68). Catalysed by isoamylase: glgX (XM1_2166).
  D-Glucose 1-phosphate => CDP-glucose. CTP + D-Glucose 1-phosphate <=> Diphosphate + CDP-glucose (R00956, EC 2.7.7.33). Catalysed by glucose-1-phosphate cytidylyltransferase: rfbF (XM1_0979).
  D-Glucose => D-Glucose 6-phosphate. ATP + D-Glucose <=> ADP + D-Glucose 6-phosphate (R00299, EC 2.7.1.2). Catalysed by glucokinase: glk (XM1_2873).
  D-Glucose 6-phosphate <=> D-Fructose 6-phosphate (R00771, EC 5.3.1.9). Catalysed by glucose-6-phosphate isomerase: pgi (XM1_0566).
  UDP-glucose + D-Glucose 6-phosphate => alpha,alpha'-Trehalose 6-phosphate. UDP-glucose + alpha-D-Glucose 6-phosphate <=> UDP + alpha,alpha'-Trehalose 6-phosphate (R02737, EC 2.4.1.15). Catalysed by trehalose 6-phosphate synthase/phosphatase: otsA (XM1_0008).
  alpha,alpha'-Trehalose 6-phosphate => alpha,alpha-Trehalose. alpha,alpha'-Trehalose 6-phosphate + H2O <=> alpha,alpha-Trehalose + Orthophosphate (R02778, EC 3.1.3.12). Catalysed by trehalose 6-phosphate phosphatase: otsB (XM1_0007); trehalose 6-phosphate synthase/phosphatase: otsA.
  Cellobiose => D-Glucose. Cellobiose + H2O <=> 2 D-Glucose (R00306, EC 3.2.1.21). Catalysed by beta-glucosidase: bglA (XM1_1141), bglA3 (XM1_3051).
  Cellodextrin => Cellobiose + D-Glucose. Cellodextrin + (n-2) H2O <=> (n-2) D-Glucose + Cellobiose (R02887, EC 3.2.1.21). Catalysed by beta-glucosidase: bglA, bglA3.
  Maltose => D-Glucose + Amylose. Amylose + n D-Glucose <=> n Maltose (R05196, EC 2.4.1.25). Catalysed by 4-alpha-glucanotransferase: XM1_2167.
  D-Fructose => D-Fructose 6-phosphate. ATP + D-Fructose <=> ADP + D-Fructose 6-phosphate (R00760, EC 2.7.1.4). Catalysed by fructokinase: mak (XM1_3870).
  beta-D-Glucoside => D-Glucose. beta-D-Glucoside + H2O <=> D-Glucose + ROH (R03527, EC 3.2.1.21). Catalysed by beta-glucosidase: bglA, bglA3.

Modules complete in this genome
  Glycogen biosynthesis, glucose-1P => glycogen/starch (M00854)
